One subsystem of EMBL GEMs Mycobacterium mantenii DSM 45255, a genome-scale metabolic model of Mycobacterium mantenii DSM 45255: 3 reactions and 3 genes.
The model file names no subsystems; reactions are grouped by the subsystem or pathway that their identifiers have in BiGG, VMH, KEGG or MetaCyc, so a group may be only a fragment of its pathway.

1. Beta-glucosidase, EC 3.2.1.74
   H2O + Cellobiose → 2 D-Glucose  (cytosol)
   Genes: WP_083097718.1

2. Alpha glucosidase, EC 3.2.1.20
   H2O + Maltose → 2 D-Glucose  (cytosol)
   Genes: WP_083096932.1

3. Maltose phosphorylase, EC 2.4.1.8
   Maltose + Phosphate → D-Glucose + Beta D Glucose 1 phosphate  (cytosol)
   Genes: WP_083093533.1

Genes: WP_083097718.1, WP_083096932.1, WP_083093533.1

Subsystem: Starch and sucrose metabolism